Homologous recombination - Labrys sp. KNU-23
KEGG pathway lne03440
Organism: Labrys sp. KNU-23 (Prokaryotes > Bacteria > Alphaproteobacteria > Labrys)
Genes are placed on KEGG's reference pathway by orthology. The organism may not use every step.
Class: Genetic Information Processing > Replication and repair

Homologous recombination (HR) is essential for the accurate repair of DNA double-strand breaks (DSBs), potentially lethal lesions. HR takes place in the late S-G2 phase of the cell cycle and involves the generation of a single-stranded region of DNA, followed by strand invasion, formation of a Holliday junction, DNA synthesis using the intact strand as a template, branch migration and resolution. It is investigated that RecA/Rad51 family proteins play a central role. The breast cancer susceptibility protein Brca2 and the RecQ helicase BLM (Bloom syndrome mutated) are tumor suppressors that maintain genome integrity, at least in part, through HR.

## Genes
* recJ (FZC33_10540): single-stranded-DNA-specific exonuclease RecJ [K07462; EC 3.1.-.-]
* ssb (FZC33_33120): single-stranded DNA-binding protein [K03111]
* recF (FZC33_25165): DNA replication/repair protein RecF [K03629]
* recO (FZC33_31240): DNA repair protein RecO [K03584]
* recR (FZC33_19730): recombination protein RecR [K06187]
* recA (FZC33_31750): recombinase RecA [K03553]
* polA (FZC33_22585): DNA polymerase I [K02335; EC 2.7.7.7]
* ruvA (FZC33_16155): Holliday junction branch migration protein RuvA [K03550]
* ruvB (FZC33_16160): Holliday junction branch migration DNA helicase RuvB [K03551; EC 5.6.2.4]
* ruvC (FZC33_16145): crossover junction endodeoxyribonuclease RuvC [K01159; EC 3.1.21.10]
* recG (FZC33_09725): ATP-dependent DNA helicase RecG [K03655; EC 5.6.2.4]
* FZC33_23415: ATP-dependent RecD-like DNA helicase [K03581; EC 3.1.11.5]
* dnaE (FZC33_11125): DNA polymerase III subunit alpha [K02337; EC 2.7.7.7]
* dnaN (FZC33_11445): DNA polymerase III subunit beta [K02338; EC 2.7.7.7]
* FZC33_25160: DNA polymerase III subunit beta [K02338; EC 2.7.7.7]
* FZC33_19685: DNA polymerase III subunit gamma/tau [K02343; EC 2.7.7.7]
* FZC33_25620: DNA polymerase III subunit delta [K02340; EC 2.7.7.7]
* FZC33_09795: DNA polymerase III subunit delta' [K02341; EC 2.7.7.7]
* dnaQ (FZC33_21525): DNA polymerase III subunit epsilon [K02342; EC 2.7.7.7]
* FZC33_23025: 3'-5' exonuclease [K02342; EC 2.7.7.7]
* FZC33_30440: DNA polymerase III subunit chi [K02339; EC 2.7.7.7]
* FZC33_18590: primosomal protein N' [K04066; EC 5.6.2.4]
